Organism: Manihot esculenta
Source: MapMan bin assignment (MapMan store resource 540)

Amino acid transporter (13):
LOC110603458 LOC110603506 LOC110604395 LOC110606050 LOC110606110 LOC110606510 LOC110606766 LOC110607093 LOC110609650 LOC110614531 LOC110615570 LOC110623976 manes.01g005200

Amino acid transporter (14):
- LOC110616096 (lysine histidine transporter-like 8)
- LOC110605781 (lysine histidine transporter-like 5)
- LOC110613269 (lysine histidine transporter-like 8)
- LOC110602483 (lysine histidine transporter 1)
- LOC110616660 (lysine histidine transporter-like 6)
- LOC110604806 (lysine histidine transporter 1)
- manes.18g007100
- LOC110602500 (lysine histidine transporter 1)
- LOC110606091 (lysine histidine transporter-like 8)
- LOC110618259 (lysine histidine transporter 1)
- LOC110600418 (lysine histidine transporter-like 6)
- LOC110606525 (lysine histidine transporter 1)
- LOC110614591 (lysine histidine transporter-like 8)
- LOC110626198 (lysine histidine transporter-like 8)

Proline transporter (2):
- LOC110619253 (proline transporter 2)
- LOC110624966 (proline transporter 2)

Amino acid transporter (4):
LOC110626343 LOC110609516 LOC110609609 LOC110621782

Auxin transporter (7):
- LOC110623097 (auxin transporter-like protein 2)
- LOC110621046 (auxin transporter-like protein 2)
- LOC110624696 (auxin transporter-like protein 2)
- LOC110604848 (auxin transporter-like protein 3)
- manes.11g092900
- LOC110618580 (auxin transporter-like protein 2)
- LOC110613223 (auxin transporter-like protein 5)

Gamma-aminobutyric acid transporter (5):
LOC110611263 LOC110612779 LOC110625152 LOC110627276 manes.s080700

Transporter (21):
- LOC110599958 (amino acid transporter AVT6A)
- LOC110605982 (amino acid transporter AVT6A)
- LOC110609067 (amino acid transporter AVT6A)
- LOC110613288 (amino acid transporter AVT6E)
- LOC110614937 (amino acid transporter AVT1I)
- LOC110616254 (amino acid transporter AVT1I)
- LOC110618509 (amino acid transporter AVT6C)
- LOC110619357 (amino acid transporter AVT1C)
- LOC110619764 (amino acid transporter AVT6C)
- LOC110620596 (amino acid transporter AVT1A)
- LOC110621149 (amino acid transporter AVT1D)
- LOC110621385 (amino acid transporter AVT1A)
- LOC110622046 (amino acid transporter AVT1I)
- LOC110623898 (amino acid transporter AVT1C)
- LOC110626853 (amino acid transporter AVT6E)
- LOC110629310 (amino acid transporter AVT1I)
- LOC110629944 (amino acid transporter AVT1I)
- LOC110630399 (amino acid transporter AVT1I)
- LOC110630768 (amino acid transporter AVT6A)
- manes.02g046600
- manes.05g195300

MapMan bin: Solute transport > carrier-mediated transport > APC superfamily > AAAP family
Identifier: 24.2.3.4
Parent bin: Solute transport > carrier-mediated transport > APC superfamily
Child terms with annotated genes: Solute transport > carrier-mediated transport > APC superfamily > AAAP family > amino acid transporter (AAP) (13); Solute transport > carrier-mediated transport > APC superfamily > AAAP family > amino acid transporter (LHT) (14); Solute transport > carrier-mediated transport > APC superfamily > AAAP family > proline transporter (ProT) (2); Solute transport > carrier-mediated transport > APC superfamily > AAAP family > amino acid transporter (ANT) (4); Solute transport > carrier-mediated transport > APC superfamily > AAAP family > auxin transporter (AUX/LAX) (7); Solute transport > carrier-mediated transport > APC superfamily > AAAP family > gamma-aminobutyric acid transporter (GAT) (5); Solute transport > carrier-mediated transport > APC superfamily > AAAP family > solute transporter (AAAP) (21)
